A KEGG organism pathway
Organism: Halioxenophilus aromaticivorans (Prokaryotes > Bacteria > other Gammaproteobacteria > Halioxenophilus)
Derived from the reference map by orthology, which does not show that the pathway is active here.
Only part of this genome's gene assignments is listed here.

Reactions:
* L-Tyrosine <=> 3-(4-Hydroxyphenyl)pyruvate. L-Tyrosine + 2-Oxoglutarate <=> 3-(4-Hydroxyphenyl)pyruvate + L-Glutamate (R00734, EC 2.6.1.9). Catalysed by histidinol-phosphate aminotransferase: hisC (R50071_40930).
* 4-Fumarylacetoacetate => Acetoacetate + Fumarate. Acetoacetate + Fumarate <=> 4-Fumarylacetoacetate + H2O (R01364, EC 3.7.1.2). Catalysed by fumarylacetoacetate (FAA) hydrolase: R50071_03300.
* Tyramine => 4-Hydroxyphenylacetaldehyde. Tyramine + H2O + Oxygen <=> 4-Hydroxyphenylacetaldehyde + Ammonia + Hydrogen peroxide (R02382, EC 1.4.3.4). Catalysed by monoamine oxidase: R50071_40590.
* 4-Hydroxyphenylacetaldehyde => 4-Hydroxyphenylethanol. 4-Hydroxyphenylethanol + NAD+ <=> 4-Hydroxyphenylacetaldehyde + NADH + H+ (R04304, EC 1.1.1.90). Catalysed by aryl-alcohol dehydrogenase: R50071_03810.
* Dopamine => 3,4-Dihydroxyphenylacetaldehyde. Dopamine + H2O + Oxygen <=> 3,4-Dihydroxyphenylacetaldehyde + Ammonia + Hydrogen peroxide (R04300, EC 1.4.3.4). Catalysed by monoamine oxidase: R50071_40590.
* 3-Methoxytyramine => 3-Methoxy-4-hydroxyphenylacetaldehyde. 3-Methoxytyramine + H2O + Oxygen <=> 3-Methoxy-4-hydroxyphenylacetaldehyde + Hydrogen peroxide + Ammonia (R04890, EC 1.4.3.4). Catalysed by monoamine oxidase: R50071_40590.
* L-Noradrenaline => 3,4-Dihydroxymandelaldehyde. L-Noradrenaline + H2O + Oxygen <=> 3,4-Dihydroxymandelaldehyde + Ammonia + Hydrogen peroxide (R02532, EC 1.4.3.4). Catalysed by monoamine oxidase: R50071_40590.
* L-Normetanephrine => 3-Methoxy-4-hydroxyphenylglycolaldehyde. L-Normetanephrine + H2O + Oxygen <=> 3-Methoxy-4-hydroxyphenylglycolaldehyde + Ammonia + Hydrogen peroxide (R04893, EC 1.4.3.4). Catalysed by monoamine oxidase: R50071_40590.
* L-Adrenaline => 3,4-Dihydroxymandelaldehyde. L-Adrenaline + H2O + Oxygen <=> 3,4-Dihydroxymandelaldehyde + Methylamine + Hydrogen peroxide (R02919, EC 1.4.3.4). Catalysed by monoamine oxidase: R50071_40590.
* L-Metanephrine => 3-Methoxy-4-hydroxyphenylglycolaldehyde. L-Metanephrine + H2O + Oxygen <=> 3-Methoxy-4-hydroxyphenylglycolaldehyde + Hydrogen peroxide + Methylamine (R04894, EC 1.4.3.4). Catalysed by monoamine oxidase: R50071_40590.
* 3,4-Dihydroxyphenylethyleneglycol <=> 3,4-Dihydroxymandelaldehyde. 3,4-Dihydroxyphenylethyleneglycol + NAD+ <=> 3,4-Dihydroxymandelaldehyde + NADH + H+ (R04880, EC 1.1.1.1). Catalysed by S-(hydroxymethyl)glutathione dehydrogenase / alcohol dehydrogenase: R50071_16910.

This pathway is Tyrosine metabolism - Halioxenophilus aromaticivorans.
KEGG pathway haro00350
Class: Metabolism > Amino acid metabolism
